Protein homeostasis > ubiquitin-proteasome system > ubiquitin-fold protein conjugation > ubiquitin conjugation (ubiquitylation) > ubiquitin-ligase E3 activities > RING-domain E3 ligase activities > RING-v-class E3 ligase
Lotus japonicus, MapMan bin assignment (PLAZA 5.0)

Identifier: 19.2.2.1.4.3.4
Parent bin: Protein homeostasis > ubiquitin-proteasome system > ubiquitin-fold protein conjugation > ubiquitin conjugation (ubiquitylation) > ubiquitin-ligase E3 activities > RING-domain E3 ligase activities

Genes assigned to this bin (13):
- Lj1g0006144
- Lj1g0012133
- Lj1g0018114
- Lj1g0023043
- Lj2g0010702
- Lj3g0010603
- Lj3g0023136
- Lj5g0023219
- Lj5g0026978
- Lj5g0027995
- Lj6g0015579
- Lj6g0021547
- LjContig00081g0005402
